A KEGG organism pathway
Organism: Rhodoferax sp. WC2427 (Prokaryotes > Bacteria > Betaproteobacteria > Rhodoferax)
Projected from a reference pathway through KEGG orthologs, so not all of it need apply to this organism.

[Genes]
rpoC (AB3G31_02700): (GenBank) DNA-directed RNA polymerase subunit beta' [K03046; EC 2.7.7.6]
rpoA (AB3G31_19900): (GenBank) DNA-directed RNA polymerase subunit alpha [K03040; EC 2.7.7.6]
rpoZ (AB3G31_04205): (GenBank) DNA-directed RNA polymerase subunit omega [K03060; EC 2.7.7.6]

This pathway is RNA polymerase - Rhodoferax sp. WC2427.
KEGG pathway rhof03020
Class: Genetic Information Processing > Transcription
